A KEGG organism pathway
Organism: Pan troglodytes (chimpanzee) (Eukaryotes > Animals > Mammals > Primates)
Derived from the reference map by orthology, which does not show that the pathway is active here.

## Interactions and regulation (reference wiring, genes placed by orthology)
* Key: -> activation, -| inhibition, => induced expression, =| repressed expression, --- binding, -+- dissociation, ..> indirect effect, -/- lost interaction, ... state change.
* CACNA1G/CACNA1H/CACNA1I is linked to TRPC1/TRPC4/TRPC5 (relation type not given)
* GABBR2/GABBR1 is linked to KCNJ11 group (KCNJ11, KCNJ3, KCNJ6, KCNJ9, KCNJ5) (relation type not given)
* Estradiol-17beta is linked to KISS1 (relation type not given)
* KISS1 is linked to KISS1R (relation type not given)
* KISS1R is linked to GNAQ/GNA11, PIK3R2 group (PIK3R2, PIK3R3, PIK3R1, PIK3CD, PIK3CA, PIK3CB) and ARRB1/ARRB2 (relation type not given)
* GNAQ/GNA11 is linked to PLCB3 group (PLCB3, PLCB2, PLCB4, PLCB1) (relation type not given)
* PLCB3 group is linked to Diacylglycerol and D-myo-Inositol 1,4,5-trisphosphate (relation type not given)
* Diacylglycerol is linked to PRKCB/PRKCA/PRKCG, TRPC1/TRPC4/TRPC5 and KCNJ11 group (relation type not given)
* PRKCB/PRKCA/PRKCG is linked to HRAS/KRAS/NRAS and KCNN1/KCNN3/KCNN4 (relation type not given)
* HRAS/KRAS/NRAS is linked to RAF1 (relation type not given)
* RAF1 is linked to MAP2K1/MAP2K2/100611792 [MAP2K2] (relation type not given)
* MAP2K1/MAP2K2/100611792 [MAP2K2] is linked to MAPK3/MAPK1 (relation type not given)
* MAPK3/MAPK1 is linked to GNRH1/GNRH2P (relation type not given)
* D-myo-Inositol 1,4,5-trisphosphate is linked to ITPR1/ITPR2/ITPR3 (relation type not given)
* ITPR1/ITPR2/ITPR3 is linked to Calcium cation (relation type not given)
* Calcium cation is linked to PRKCB/PRKCA/PRKCG (relation type not given)
* ARRB1/ARRB2 is linked to MAPK3/MAPK1 (relation type not given)
* PIK3R2 group is linked to AKT3/AKT2/AKT1 (relation type not given)
* AKT3/AKT2/AKT1 is linked to GNRH1/GNRH2P (relation type not given)
* Testosterone is linked to KISS1 (relation type not given)
* Estradiol-17beta is linked to ESR2 and GPER1 (relation type not given)
* ESR2 is linked to CACNA1G, CACNA1H and CACNA1I (relation type not given)

## Genes
* PIK3CD (457922): phosphatidylinositol 4,5-bisphosphate 3-kinase catalytic subunit delta isoform isoform X1 [K00922; EC 2.7.1.153]
* PIK3CA (460858): phosphatidylinositol 4,5-bisphosphate 3-kinase catalytic subunit alpha isoform [K00922; EC 2.7.1.153]
* PIK3CB (471079): phosphatidylinositol 4,5-bisphosphate 3-kinase catalytic subunit beta isoform isoform X1 [K00922; EC 2.7.1.153]
* PIK3R2 (455855): phosphatidylinositol 3-kinase regulatory subunit beta [K02649]
* PIK3R3 (456565): phosphatidylinositol 3-kinase regulatory subunit gamma isoform X2 [K02649]
* PIK3R1 (461836): phosphatidylinositol 3-kinase regulatory subunit alpha isoform X2 [K02649]
* PRKCB (453993): protein kinase C beta type isoform X2 [K02677, K19662; EC 2.7.11.13, 2.7.11.13]
* PRKCA (454832): protein kinase C alpha type isoform X2 [K02677; EC 2.7.11.13]
* PRKCG (456276): protein kinase C gamma type [K02677, K19663; EC 2.7.11.13, 2.7.11.13]
* HRAS (466302): GTPase HRas isoform X1 [K02833]
* GPER1 (107971974): G-protein coupled estrogen receptor 1 [K04246]
* RAF1 (460182): RAF proto-oncogene serine/threonine-protein kinase isoform X2 [K04366; EC 2.7.11.1]
* MAP2K1 (450188): dual specificity mitogen-activated protein kinase kinase 1 [K04368; EC 2.7.12.2]
* 100611792: dual specificity mitogen-activated protein kinase kinase 2-like [K04369; EC 2.7.12.2]
* MAP2K2 (456390): dual specificity mitogen-activated protein kinase kinase 2 isoform X1 [K04369; EC 2.7.12.2]
* MAPK3 (454037): mitogen-activated protein kinase 3 isoform X1 [K04371; EC 2.7.11.24]
* MAPK1 (458680): mitogen-activated protein kinase 1 [K04371; EC 2.7.11.24]
* ARRB1 (451424): beta-arrestin-1 isoform X1 [K04439]
* ARRB2 (454450): beta-arrestin-2 isoform X2 [K04439]
* AKT3 (100609583): RAC-gamma serine/threonine-protein kinase [K04456; EC 2.7.11.1]
* AKT2 (456035): RAC-beta serine/threonine-protein kinase isoform X4 [K04456; EC 2.7.11.1]
* AKT1 (740898): RAC-alpha serine/threonine-protein kinase isoform X1 [K04456; EC 2.7.11.1]
* GABBR2 (464609): gamma-aminobutyric acid type B receptor subunit 2 [K04615]
* GABBR1 (471946): gamma-aminobutyric acid type B receptor subunit 1 isoform X1 [K04615]
* GNAQ (472962): guanine nucleotide-binding protein G(q) subunit alpha isoform X1 [K04634]
* GNA11 (100611153): guanine nucleotide-binding protein subunit alpha-11 [K04635]
* CACNA1C (466914): calcium channel, voltage-dependent, L type, alpha 1C subunit [K04850]
* CACNA1C (466915): voltage-dependent L-type calcium channel subunit alpha-1C isoform X1 [K04850]
* CACNA1D (460447): voltage-dependent L-type calcium channel subunit alpha-1D isoform X1 [K04851]
* CACNA1F (465629): calcium channel, voltage-dependent, L type, alpha 1F subunit [K04853]
* CACNA1F (740711): voltage-dependent L-type calcium channel subunit alpha-1F [K04853]
* CACNA1G (455128): voltage-dependent T-type calcium channel subunit alpha-1G isoform X1 [K04854]
* CACNA1H (453813): voltage-dependent T-type calcium channel subunit alpha-1H isoform X10 [K04855]
* CACNA1I (458848): voltage-dependent T-type calcium channel subunit alpha-1I isoform X1 [K04856]
* CACNA1S (469635): voltage-dependent L-type calcium channel subunit alpha-1S isoform X1 [K04857]
* KCNN1 (468768): potassium intermediate/small conductance calcium-activated channel subfamily N member 1 [K04942]
* KCNN3 (739670): potassium intermediate/small conductance calcium-activated channel subfamily N member 3 [K04944]
* KCNN4 (456098): potassium intermediate/small conductance calcium-activated channel subfamily N member 4 [K04945]
* HCN1 (471552): hyperpolarization activated cyclic nucleotide-gated potassium channel 1 [K04954]
* 112204148: LOW QUALITY PROTEIN: potassium/sodium hyperpolarization-activated cyclic nucleotide-gated channel 2-like [K04955]
* HCN2 (749873): LOW QUALITY PROTEIN: potassium/sodium hyperpolarization-activated cyclic nucleotide-gated channel 2 [K04955]
* HCN3 (457365): hyperpolarization activated cyclic nucleotide-gated potassium channel 3 [K04956]
* ITPR1 (460134): inositol 1,4,5-trisphosphate receptor type 1 isoform X1 [K04958]
* ITPR2 (473389): inositol 1,4,5-trisphosphate receptor type 2 isoform X1 [K04959]
* ITPR3 (462618): inositol 1,4,5-trisphosphate receptor type 3 isoform X1 [K04960]
* TRPC1 (460747): short transient receptor potential channel 1 isoform X2 [K04964]
* TRPC4 (452544): transient receptor potential cation channel subfamily C member 4 [K04967]
* TRPC5 (465813): short transient receptor potential channel 5 [K04968]
* KCNJ3 (737029): G protein-activated inward rectifier potassium channel 1 isoform X1 [K04997]
* KCNJ5 (451660): G protein-activated inward rectifier potassium channel 4 [K04999]
* KCNJ6 (474111): G protein-activated inward rectifier potassium channel 2 [K05000]
* KCNJ9 (469548): G protein-activated inward rectifier potassium channel 3 [K05002]
* KCNJ11 (466450): potassium inwardly-rectifying channel subfamily J member 11 [K05004]
* GNRH1 (743992): progonadoliberin-1 isoform X1 [K05252]
* GNRH2P (746810): LOW QUALITY PROTEIN: progonadoliberin-2 [K05252]
* PLCB3 (451290): 1-phosphatidylinositol 4,5-bisphosphate phosphodiesterase beta-3 [K05858; EC 3.1.4.11]
* PLCB2 (453330): 1-phosphatidylinositol 4,5-bisphosphate phosphodiesterase beta-2 isoform X1 [K05858; EC 3.1.4.11]
* PLCB4 (458093): 1-phosphatidylinositol 4,5-bisphosphate phosphodiesterase beta-4 isoform X5 [K05858; EC 3.1.4.11]
* PLCB1 (469875): 1-phosphatidylinositol 4,5-bisphosphate phosphodiesterase beta-1 isoform X2 [K05858; EC 3.1.4.11]
* SPP1 (461366): osteopontin isoform X1 [K06250]
* KRAS (473387): GTPase KRas isoform X1 [K07827]
* NRAS (742713): GTPase NRas [K07828]
* KISS1R (741289): kiSS-1 receptor [K08374]
* LHB (468950): lutropin subunit beta precursor [K08521]
* CGA (462868): glycoprotein hormones alpha chain [K08522]
* ESR2 (452964): estrogen receptor beta isoform X1 [K08551]
* KISS1 (457654): metastasis-suppressor KiSS-1 [K23140]

Name of this pathway: GnRH secretion - Pan troglodytes (chimpanzee)
KEGG pathway ptr04929
Class: Organismal Systems > Endocrine system

Hypothalamic gonadotropin-releasing hormone (GnRH) neurons are key regulators of reproduction. They release GnRH into the portal circulation. In turn, GnRH stimulates the pituitary gland to secrete follicle-stimulating hormone and luteinizing hormone (LH) to regulate gonadal functions. Gonadal steroids provide feedback to regulate GnRH release. GnRH neurons express the kisspeptin receptor, GPR 54, and kisspeptins potently stimulate the release of GnRH by depolarising and inducing sustained action potential firing in GnRH neurons. It is also demonstrated that Kisspeptin-GPR54 system positively regulates the GnRH expression  with a time course consistent with activation of Akt and MAP kinase signaling pathways.
